A KEGG organism pathway
Organism: Dermatophagoides pteronyssinus (European house dust mite) (Eukaryotes > Animals > other Arthropods > Chelicerates)
The steps and any description are KEGG's general ones. This genome's genes are matched to them by orthology.

[Interactions and regulation (reference wiring, genes placed by orthology)]
  113795524 [AMFR] activates the complex of 113792975 [RP-L40e]/113794110 [RP-S27Ae]/Ubi-p5E + Marf group (Marf, Miro, zda, Tom70) by ubiquitination.
  113793342 [SMURF] activates the complex of 113792975 [RP-L40e]/113794110 [RP-S27Ae]/Ubi-p5E + Marf group by ubiquitination.
  113790386 [MARCH5] activates the complex of 113792975 [RP-L40e]/113794110 [RP-S27Ae]/Ubi-p5E + Marf group by ubiquitination.
  The complex of Pink1 + 113789236 [TOM40] + Tom70 + 113793180 [TOM20] activates 113790013 [SIAH1], 113790051 [ARIH1] and Atg6.
  113790051 [ARIH1] activates the complex of 113792975 [RP-L40e]/113794110 [RP-S27Ae]/Ubi-p5E + Marf group by ubiquitination.
  113790013 [SIAH1] activates the complex of 113792975 [RP-L40e]/113794110 [RP-S27Ae]/Ubi-p5E + Marf group by ubiquitination.
  Pink1 activates 113791859 [BCL2L1] by phosphorylation.
  113791859 [BCL2L1] inhibits 113790543 [PGAM5].
  HUWE1 activates the complex of 113792975 [RP-L40e]/113794110 [RP-S27Ae]/Ubi-p5E + Marf group by ubiquitination.
  Usp30 inhibits Marf group.
  Marf binds Opa1.
  BNIP3 binds 113797606 [GABARAP] group (113797606 [GABARAP], 113798552 [GABARAP], 113793027 [MAP1LC], 113796018 [MAP1LC]).
  Ras85D indirectly activates 113793765 [HIF1A].
  113793765 [HIF1A] induces expression of BNIP3.
  eIF2alpha activates 113792625 [ATF4]/113793924 [ATF4].
  bsk/113796570 [JNK] activates 113799532 [JUN] by phosphorylation.
  zda binds 113797606 [GABARAP] group.
  113795464 [SAM50] binds 113797606 [GABARAP] group.
  Phb2 binds 113797606 [GABARAP] group.
  113794611 [MTX]/113796274 [MTX] binds 113797606 [GABARAP] group.
  Rabex-5 activates Rab5.
  The complex of Mon1 + Ccz1 activates Rab7.
  Fis1 activates 113798222 [TBC1D15].
  113798222 [TBC1D15] activates Rab7.

[Genes]
  Pink1 (113798099): serine/threonine-protein kinase PINK1, mitochondrial-like [K05688; EC 2.7.11.1]
  113789236: mitochondrial import receptor subunit TOM40 homolog 1-like [K11518]
  113793180: mitochondrial import receptor subunit TOM20 homolog B-like [K17770]
  Tom70 (113791505): mitochondrial import receptor subunit TOM70-like [K17768]
  113790386: E3 ubiquitin-protein ligase MARCH5-like [K10660; EC 2.3.2.27]
  113793342: E3 ubiquitin-protein ligase SMURF2-like [K04678; EC 2.3.2.26]
  113795524: E3 ubiquitin-protein ligase AMFR-like [K10636; EC 2.3.2.36]
  HUWE1 (113792466): E3 ubiquitin-protein ligase HUWE1-like [K10592; EC 2.3.2.26]
  113790013: E3 ubiquitin-protein ligase Siah1-like [K04506; EC 2.3.2.27]
  113790051: E3 ubiquitin-protein ligase ARIH1-like [K11968; EC 2.3.2.31]
  Marf (113795218): transmembrane GTPase Marf-like [K06030; EC 3.6.5.-]
  Miro (113798140): mitochondrial Rho GTPase 1-A-like [K07870; EC 3.6.5.-]
  113792975: ubiquitin-60S ribosomal protein L40-like [K02927]
  113794110: ubiquitin-40S ribosomal protein S27a-like [K02977]
  Ubi-p5E (113797887): LOW QUALITY PROTEIN: polyubiquitin-C-like [K08770]
  IKKepsilon (113796829): serine/threonine-protein kinase KIC1-like [K05410; EC 2.7.11.10]
  113797606: gamma-aminobutyric acid receptor-associated protein-like [K08341]
  113798552: autophagy-related protein 8-like protein DDB_G0290491 [K08341]
  113793027: microtubule-associated proteins 1A/1B light chain 3B-like [K10435]
  113796018: microtubule-associated proteins 1A/1B light chain 3C-like [K10435]
  Atg6 (113792086): beclin-1-like protein [K08334]
  Usp30 (113799144): ubiquitin carboxyl-terminal hydrolase 30-like [K11851; EC 3.4.19.12]
  113791859: bcl-2-like protein 1 [K04570]
  113790543: serine/threonine-protein phosphatase PGAM5, mitochondrial-like isoform X1 [K15637; EC 3.1.3.16]
  113796727: casein kinase II subunit alpha-like [K03097; EC 2.7.11.1]
  CkIIalpha (113798571): casein kinase II subunit alpha-like [K03097; EC 2.7.11.1]
  113798763: casein kinase II subunit beta-like isoform X1 [K03115]
  CkIIbeta (113798767): casein kinase II subunit beta [K03115]
  113795885: tyrosine-protein kinase Src64B-like [K05704; EC 2.7.10.2]
  BNIP3 (113797321): BCL2/adenovirus E1B 19 kDa protein-interacting protein 3-like [K15464]
  zda (113789031): peptidyl-prolyl cis-trans isomerase FKBP8-like [K09574; EC 5.2.1.8]
  113795464: sorting and assembly machinery component 50 homolog B-like [K07277]
  Phb2 (113792868): prohibitin-2-like [K17081]
  113794611: metaxin-1-like [K17776]
  113796274: metaxin-2-like [K17776]
  eIF2alpha (113798892): eukaryotic translation initiation factor 2 subunit 1-like [K03237]
  113792625: uncharacterized protein LOC113792625 [K04374]
  113793924: cyclic AMP-dependent transcription factor ATF-4-like [K04374]
  113796570: stress-activated protein kinase JNK-like [K04440; EC 2.7.11.24]
  bsk (113799120): stress-activated protein kinase JNK-like isoform X1 [K04440; EC 2.7.11.24]
  113799532: transcription factor AP-1-like [K04448]
  Ras85D (113797135): GTPase HRas [K07827]
  113793765: hypoxia-inducible factor 1-alpha-like [K08268]
  Rabex-5 (113797564): rab5 GDP/GTP exchange factor-like [K20131]
  Rab5 (113790710): ras-related protein Rab-5B-like [K07888]
  Mon1 (113796318): uncharacterized protein LOC113796318 [K20195]
  Ccz1 (113794588): vacuolar fusion protein CCZ1 homolog isoform X1 [K27045]
  Rab7 (113792834): ras-related protein Rab-7a-like [K07897; EC 3.6.5.2]
  113798222: uncharacterized protein LOC113798222 isoform X1 [K20168]
  Fis1 (113788877): mitochondrial fission 1 protein-like [K17969]
  Atg9 (113791721): autophagy-related protein 9A-like [K17907]
  Opa1 (113793901): dynamin-like 120 kDa protein, mitochondrial isoform X1 [K17079; EC 3.6.5.5]
  TER94 (113799564): transitional endoplasmic reticulum ATPase TER94-like [K13525]

This pathway is Mitophagy - animal - Dermatophagoides pteronyssinus (European house dust mite).
KEGG pathway dpte04137
Class: Cellular Processes > Transport and catabolism
